Organism: Brassica oleracea
Source: MapMan bin assignment (PLAZA 5.0)

Genes assigned to this bin (5):
BolC7t45135H, BolC7t44971H, BolC2t12152H, BolC8t50258H, BolC1t03367H

MapMan bin: Coenzyme metabolism > chlorophyll metabolism > chlorophyll biosynthesis > protochlorophyllide oxidoreductase (POR) activities > light-dependent POR chaperone (CPP1)
Identifier: 7.13.1.4.2
Parent bin: Coenzyme metabolism > chlorophyll metabolism > chlorophyll biosynthesis > protochlorophyllide oxidoreductase (POR) activities
